Organism: Solanum lycopersicum
Source: MapMan bin assignment (PLAZA 5.0)

Genes assigned to this bin (1):
- HYD2 (delta14-sterol reductase)

MapMan bin: Lipid metabolism > phytosterol biosynthesis > plant sterol pathway > sterol delta14 reductase
Identifier: 5.5.1.3
Parent bin: Lipid metabolism > phytosterol biosynthesis > plant sterol pathway
